CDP-diacylglycerol biosynthesis in Aliirhizobium cellulosilyticum

Class: Phospholipid metabolism. Proteins placed by automatic annotation (unreviewed entries).

Sub-pathway: CDP-diacylglycerol from sn-glycerol 3-phosphate
Step 3 of 3: phosphatidate cytidylyltransferase (EC 2.7.7.41). Genes: GGE31_000652 (A0A7W4SSF9)
  a 1,2-diacyl-sn-glycero-3-phosphate + CTP + H(+) = a CDP-1,2-diacyl-sn-glycerol + diphosphate [RHEA:16229]
